Sulfur relay system - Staphylococcus haemolyticus JCSC1435
KEGG pathway sha04122
Organism: Staphylococcus haemolyticus JCSC1435 (Prokaryotes > Bacteria > Bacilli > Staphylococcus)
Derived from the reference map by orthology, which does not show that the pathway is active here.
Class: Genetic Information Processing > Folding, sorting and degradation

Interactions and regulation (reference wiring, genes placed by orthology)
  Key: -> activation, -| inhibition, => induced expression, =| repressed expression, --- binding, -+- dissociation, ..> indirect effect, -/- lost interaction, ... state change.
  moaD --- moeB
  moaD -> moaE
  unnamed protein product -> moeB
  unnamed protein product -> unnamed protein product
  unnamed protein product --- unnamed protein product

Genes
  unnamed protein product (SH1209): hypothetical protein, similar to L-cysteine sulfurtransferase [K04487; EC 2.8.1.7]
  unnamed protein product (SH1297): hypothetical protein, similar to aminotransferase class-V [K04487; EC 2.8.1.7]
  SH1298: tRNA(5-methylaminomethyl-2-thiouridylate)-methyltransferase [K00566; EC 2.8.1.13]
  moaE (SH0781): molybdopterin converting factor moa [K03635; EC 2.8.1.12]
  moaA (SH0784): molybdenum cofactor biosynthesis protein A homolog [K03639; EC 4.1.99.22]
  moaD (SH0782): molybdopterin synthase small subunit homolog [K03636]
  moeB (SH0776): molybdopterin biosynthesis protein moeB homolog [K21029; EC 2.7.7.80]
  moaC (SH0778): molybdenum cofactor biosynthesis protein C homolog [K03637; EC 4.6.1.17]
  moaB (SH0777): molybdopterin precursor biosynthesis moaB homolog [K03638; EC 2.7.7.75]
  unnamed protein product (SH1210): hypothetical protein, similar to thiamin biosynthesis protein ThiI [K03151; EC 2.8.1.4]
  unnamed protein product (SH0563): similar to unknown protein [K03154]
  unnamed protein product (SH0561): hypothetical protein, similar to thiamine biosynthesis protein [K03148; EC 2.7.7.73]
